# Riboflavin metabolism - Erwinia pyrifoliae DSM 12163
KEGG pathway epr00740
Organism: Erwinia pyrifoliae DSM 12163 (Prokaryotes > Bacteria > Enterobacteria > Erwinia)
Genes are placed on KEGG's reference pathway by orthology. The organism may not use every step.
Class: Metabolism > Metabolism of cofactors and vitamins

## Riboflavin biosynthesis, plants and bacteria, GTP => riboflavin/FMN/FAD (module M00125, complete in this genome)
(1) GTP => 2,5-Diamino-6-(5-phospho-D-ribosylamino)pyrimidin-4(3H)-one. GTP + 4 H2O <=> Formate + 2,5-Diamino-6-(5-phospho-D-ribosylamino)pyrimidin-4(3H)-one + 2 Orthophosphate (R00425, EC 3.5.4.25). Catalysed by GTP cyclohydrolase II: ribA (EPYR_01813).
(2) 2,5-Diamino-6-(5-phospho-D-ribosylamino)pyrimidin-4(3H)-one => 5-Amino-6-(5'-phosphoribosylamino)uracil. 2,5-Diamino-6-(5-phospho-D-ribosylamino)pyrimidin-4(3H)-one + H2O <=> 5-Amino-6-(5'-phosphoribosylamino)uracil + Ammonia (R03459, EC 3.5.4.26). Catalysed by diaminohydroxyphosphoribosylaminopyrimidine deaminase / 5-amino-6-(5-phosphoribosylamino)uracil reductase: ribD (EPYR_02872).
(3) 5-Amino-6-(5'-phosphoribosylamino)uracil => 5-Amino-6-(5'-phospho-D-ribitylamino)uracil. 5-Amino-6-(5'-phospho-D-ribitylamino)uracil + NADP+ <=> 5-Amino-6-(5'-phosphoribosylamino)uracil + NADPH + H+ (R03458, EC 1.1.1.193). Catalysed by diaminohydroxyphosphoribosylaminopyrimidine deaminase / 5-amino-6-(5-phosphoribosylamino)uracil reductase: ribD.
(4) 5-Amino-6-(5'-phospho-D-ribitylamino)uracil => 5-Amino-6-(1-D-ribitylamino)uracil. 5-Amino-6-(5'-phospho-D-ribitylamino)uracil + H2O <=> 5-Amino-6-(1-D-ribitylamino)uracil + Orthophosphate (R07280, EC 3.1.3.104). Catalysed by FMN hydrolase / 5-amino-6-(5-phospho-D-ribitylamino)uracil phosphatase: yigB (EPYR_00216).
(5) New starting compound: D-Ribulose 5-phosphate => L-3,4-Dihydroxybutan-2-one 4-phosphate. D-Ribulose 5-phosphate <=> L-3,4-Dihydroxybutan-2-one 4-phosphate + Formate (R07281, EC 4.1.99.12). Catalysed by 3,4-dihydroxy 2-butanone 4-phosphate synthase: ribB (EPYR_00452).
(6) 5-Amino-6-(1-D-ribitylamino)uracil + L-3,4-Dihydroxybutan-2-one 4-phosphate => 6,7-Dimethyl-8-(D-ribityl)lumazine. 5-Amino-6-(1-D-ribitylamino)uracil + L-3,4-Dihydroxybutan-2-one 4-phosphate <=> 6,7-Dimethyl-8-(D-ribityl)lumazine + 2 H2O + Orthophosphate (R04457, EC 2.5.1.78). Catalysed by 6,7-dimethyl-8-ribityllumazine synthase: ribH (EPYR_02871).
(7) 6,7-Dimethyl-8-(D-ribityl)lumazine => Riboflavin. 2 6,7-Dimethyl-8-(D-ribityl)lumazine <=> Riboflavin + 5-Amino-6-(1-D-ribitylamino)uracil (R00066, EC 2.5.1.9). Catalysed by riboflavin synthase: ribE (EPYR_02048).
(8) Riboflavin => FMN. ATP + Riboflavin <=> ADP + FMN (R00549, EC 2.7.1.26). Catalysed by riboflavin kinase / FMN adenylyltransferase: ribF (EPYR_00740).
(9) FMN => FAD. ATP + FMN <=> Diphosphate + FAD (R00161, EC 2.7.7.2). Catalysed by riboflavin kinase / FMN adenylyltransferase: ribF.

## Further reactions
  FMN => Riboflavin. FMN + H2O <=> Riboflavin + Orthophosphate (R00548, EC 3.1.3.102). Catalysed by FMN hydrolase / 5-amino-6-(5-phospho-D-ribitylamino)uracil phosphatase: yigB.
  Riboflavin => Reduced riboflavin. Reduced riboflavin + NADP+ <=> Riboflavin + NADPH + H+ (R05707, EC 1.5.1.41). Catalysed by NAD(P)H-flavin reductase: ubiB (EPYR_00241).
  FMN => Reduced FMN. Reduced FMN + NAD+ <=> FMN + NADH + H+ (R05705, EC 1.5.1.39, 1.5.1.41). Catalysed by NAD(P)H-flavin reductase: ubiB; FMN reductase [NAD(P)H]: EPYR_01625.
  Dimethylallyl phosphate + Reduced FMN => Prenylated FMNH2. Dimethylallyl phosphate + Reduced FMN <=> Prenylated FMNH2 + Orthophosphate (R11225, EC 2.5.1.129). Catalysed by flavin prenyltransferase: ubiX (EPYR_01312).
  FMN => Reduced FMN. Reduced FMN + NADP+ <=> FMN + NADPH + H+ (R05706, EC 1.5.1.38, 1.5.1.39). Catalysed by FMN reductase: ssuE (EPYR_02425); FMN reductase [NAD(P)H]: EPYR_01625.
  Riboflavin => Reduced riboflavin. Reduced riboflavin + NAD+ <=> Riboflavin + NADH + H+ (R09750, EC 1.5.1.41). Catalysed by NAD(P)H-flavin reductase: ubiB.
  Dimethylallyl diphosphate => Dimethylallyl phosphate. Dimethylallyl diphosphate + H2O <=> Dimethylallyl phosphate + Orthophosphate (R12896, EC 3.6.1.-). Catalysed by ADP-ribose diphosphatase: yqiE (EPYR_00457); phosphatase NudJ: ymfB (EPYR_02247).
  Prenol => Dimethylallyl phosphate. Prenol + ATP <=> Dimethylallyl phosphate + ADP (R12897, EC 2.7.1.-). Catalysed by hydroxyethylthiazole kinase: thiM (EPYR_01460).

## Compounds on the reference map, across all species
FAD; GTP; FMN; D-Ribulose 5-phosphate; Dimethylallyl diphosphate; Riboflavin; Ribitol; Reduced riboflavin; 5-Amino-6-(5'-phosphoribosylamino)uracil; 2,5-Diamino-6-(5-phospho-D-ribosylamino)pyrimidin-4(3H)-one; FADH2; Prenol; Lumichrome; Reduced FMN; Dimethylbenzimidazole; 6,7-Dimethyl-8-(D-ribityl)lumazine; 5-Amino-6-(5'-phospho-D-ribitylamino)uracil; 5-Amino-6-(1-D-ribitylamino)uracil; 7-Hydroxy-6-methyl-8-ribityllumazine; L-3,4-Dihydroxybutan-2-one 4-phosphate; 2-Amino-5-formylamino-6-(5-phospho-D-ribosylamino)pyrimidin-4(3H)-one; 2,5-Diamino-6-(5-phospho-D-ribitylamino)pyrimidin-4(3H)-one; Dimethylallyl phosphate; Prenylated FMNH2

## Modules complete in this genome
  Riboflavin biosynthesis, plants and bacteria, GTP => riboflavin/FMN/FAD (M00125)

## Related pathways
  Pentose phosphate pathway; Pentose and glucuronate interconversions; Purine metabolism; Porphyrin metabolism; Terpenoid backbone biosynthesis
